Transport, Outer Membrane Porin in Niameybacter massiliensis Mt14
Subsystem of EMBL GEMs Niameybacter massiliensis Mt14, a genome-scale metabolic model of Niameybacter massiliensis Mt14. It holds 61 reactions and 2 genes.
The model file names no subsystems; reactions are grouped by the subsystem or pathway that their identifiers have in BiGG, VMH, KEGG or MetaCyc, so a group may be only a fragment of its pathway.

1. 3 hydroxyphenylacetic acid transport via diffusion extracellular to periplasm
   3 Hydroxyphenylacetic acid [extracellular space] ⇌ 3 Hydroxyphenylacetic acid [periplasm]
   Genes: WP_053984666.1

2. LalaDgluMdap (tripeptide) transport via diffusion (extracellular to periplasm)
   L-alanine-D-glutamate-meso-2,6-diaminoheptanedioate [extracellular space] ⇌ L-alanine-D-glutamate-meso-2,6-diaminoheptanedioate [periplasm]

3. LalaDgluMdapDala (pentapeptide) transport via diffusion (extracellular to periplasm)
   L-alanine-D-glutamate-meso-2,6-diaminoheptanedioate-D-alanine [extracellular space] ⇌ L-alanine-D-glutamate-meso-2,6-diaminoheptanedioate-D-alanine [periplasm]

4. N-Acetyl-D-glucosamine transport via diffusion (extracellular to periplasm)
   N-Acetyl-D-glucosamine [extracellular space] ⇌ N-Acetyl-D-glucosamine [periplasm]

5. Acetate transport via diffusion (extracellular to periplasm)
   Acetate [extracellular space] ⇌ Acetate [periplasm]
   Genes: WP_053983926.1

6. Adenine transport via diffusion (extracellular to periplasm)
   Adenine [extracellular space] ⇌ Adenine [periplasm]

7. Agmatine transport via diffusion (extracellular to periplasm)
   Agmatine [extracellular space] ⇌ Agmatine [periplasm]

8. GlcNAc-anhMurNAc transport via diffusion (extracellular to periplasm)
   N-Acetyl-D-glucosamine(anhydrous)N-Acetylmuramic acid [extracellular space] ⇌ N-Acetyl-D-glucosamine(anhydrous)N-Acetylmuramic acid [periplasm]

9. L-aspartate transport via diffusion (extracellular to periplasm)
   L-Aspartate [extracellular space] ⇌ L-Aspartate [periplasm]

10. Butyrate transport via diffusion (extracellular to periplasm)
   Butyrate (n-C4:0) [extracellular space] ⇌ Butyrate (n-C4:0) [periplasm]
   Genes: WP_053983926.1

11. Calcium (Ca+2) transport via diffusion (extracellular to periplasm), EC 3.6.3.8
   Calcium [extracellular space] ⇌ Calcium [periplasm]
   Genes: WP_053983926.1

12. Cadmium (Cd+2) transport via diffusion (extracellular to periplasm)
   Cadmium [extracellular space] ⇌ Cadmium [periplasm]
   Genes: WP_053983926.1

13. Chitobiose transport via diffusion (extracellular to periplasm)
   N,N'-diacetylchitobiose [extracellular space] ⇌ N,N'-diacetylchitobiose [periplasm]

14. Chloride (Cl-1) transport via diffusion (extracellular to periplasm)
   Chloride [extracellular space] ⇌ Chloride [periplasm]
   Genes: WP_053983926.1

15. CO2 transport via diffusion (extracellular to periplasm)
   CO2 [extracellular space] ⇌ CO2 [periplasm]
   Genes: WP_053983926.1

16. Cobalt (Co+2) transport via diffusion (extracellular to periplasm)
   Co2+ [extracellular space] ⇌ Co2+ [periplasm]
   Genes: WP_053983926.1

17. Copper (Cu+2) transport via diffusion (extracellular to periplasm)
   Cu2+ [extracellular space] ⇌ Cu2+ [periplasm]
   Genes: WP_053983926.1

18. L-cysteine transport via diffusion (extracellular to periplasm)
   L-Cysteine [extracellular space] ⇌ L-Cysteine [periplasm]

19. D-Alanine transport via diffusion (extracellular to periplasm)
   D-Alanine [extracellular space] ⇌ D-Alanine [periplasm]

20. D-arabinose transport via diffusion (extracellular to periplasm)
   D Arabinose [extracellular space] ⇌ D Arabinose [periplasm]
   Genes: WP_053984666.1

21. Ethanol transport via diffusion (extracellular to periplasm)
   Ethanol [extracellular space] ⇌ Ethanol [periplasm]
   Genes: WP_053983926.1

22. Iron (II) transport via diffusion (extracellular to periplasm)
   Fe2+ [extracellular space] ⇌ Fe2+ [periplasm]
   Genes: WP_053983926.1

23. Iron (III) transport via diffusion (extracellular to periplasm)
   Fe3+ [extracellular space] ⇌ Fe3+ [periplasm]
   Genes: WP_053983926.1

24. Formate transport via diffusion (extracellular to periplasm)
   Formate [extracellular space] ⇌ Formate [periplasm]
   Genes: WP_053983926.1

25. D-gluconate transport via diffusion (extracellular to periplasm)
   D-Gluconate [extracellular space] ⇌ D-Gluconate [periplasm]

26. D-glucuronat transport via diffusion (extracellular to periplasm)
   D-Glucuronate [extracellular space] ⇌ D-Glucuronate [periplasm]
   Genes: WP_053983926.1

27. Glycerol transport via diffusion (extracellular to periplasm)
   Glycerol [extracellular space] ⇌ Glycerol [periplasm]
   Genes: WP_053983926.1

28. H2O transport via diffusion (extracellular to periplasm)
   H2O [extracellular space] ⇌ H2O [periplasm]
   Genes: WP_053983926.1 (can also be spontaneous)

29. Hydrogen transport via diffusion (extracellular to periplasm)
   H2 [extracellular space] ⇌ H2 [periplasm]
   Genes: WP_053983926.1

30. L-histidine transport via diffusion (extracellular to periplasm)
   L-Histidine [extracellular space] ⇌ L-Histidine [periplasm]

31. Proton transport via diffusion (extracellular to periplasm)
   H+ [extracellular space] ⇌ H+ [periplasm]
   Genes: WP_053983926.1

32. Hypoxanthine transport via diffusion (extracellular to periplasm)
   Hypoxanthine [extracellular space] ⇌ Hypoxanthine [periplasm]
   Genes: WP_053983926.1

33. L-isoleucine transport via diffusion (extracellular to periplasm)
   L-Isoleucine [extracellular space] ⇌ L-Isoleucine [periplasm]
   Genes: WP_053983926.1

34. Potassium transport via diffusion (extracellular to periplasm)
   Potassium [extracellular space] ⇌ Potassium [periplasm]
   Genes: WP_053983926.1

35. Lactose transport via diffusion (extracellular to periplasm)
   Lactose [extracellular space] ⇌ Lactose [periplasm]

36. L-leucine transport via diffusion (extracellular to periplasm)
   L-Leucine [extracellular space] ⇌ L-Leucine [periplasm]
   Genes: WP_053983926.1

37. L-lysine transport via diffusion (extracellular to periplasm)
   L-Lysine [extracellular space] ⇌ L-Lysine [periplasm]
   Genes: WP_053983926.1

38. Melibiose transport via diffusion (extracellular to periplasm)
   Melibiose [extracellular space] ⇌ Melibiose [periplasm]

39. Methanol transport via diffusion (extracellular to periplasm)
   Methanol [extracellular space] ⇌ Methanol [periplasm]
   Genes: WP_053983926.1

40. Magnesium (Mg+2) transport via diffusion (extracellular to periplasm)
   Magnesium [extracellular space] ⇌ Magnesium [periplasm]
   Genes: WP_053983926.1

41. Manganese (Mn+2) transport via diffusion (extracellular to periplasm)
   Mn2+ [extracellular space] ⇌ Mn2+ [periplasm]
   Genes: WP_053983926.1

42. Nitrious oxide transport via diffusion (extracellular to periplasm)
   Nitrous oxide [extracellular space] ⇌ Nitrous oxide [periplasm]

43. Sodium transport via diffusion (extracellular to periplasm)
   Sodium [extracellular space] ⇌ Sodium [periplasm]
   Genes: WP_053983926.1

44. Ammonia transport via diffusion (extracellular to periplasm)
   Ammonium [extracellular space] ⇌ Ammonium [periplasm]
   Genes: WP_053983926.1 (can also be spontaneous)

45. Nickel transport via diffusion (extracellular to periplasm)
   Nickel [extracellular space] ⇌ Nickel [periplasm]
   Genes: WP_053983926.1

46. Nitrite transport via diffusion (extracellular to periplasm)
   Nitrite [extracellular space] ⇌ Nitrite [periplasm]
   Genes: WP_053983926.1

47. Nitrate transport via diffusion (extracellular to periplasm)
   Nitrate [extracellular space] ⇌ Nitrate [periplasm]
   Genes: WP_053983926.1

48. Ornithine transport via diffusion (extracellular to periplasm)
   Ornithine [extracellular space] ⇌ Ornithine [periplasm]

49. Phosphate transport via diffusion (extracellular to periplasm)
   Phosphate [extracellular space] ⇌ Phosphate [periplasm]
   Genes: WP_053983926.1

50. Propionate transport via diffusion
   Propionate (n-C3:0) [extracellular space] ⇌ Propionate (n-C3:0) [periplasm]
   Genes: WP_053983926.1

51. Putrescine transport via diffusion (extracellular to periplasm)
   Putrescine [extracellular space] ⇌ Putrescine [periplasm]

52. Pyridoxamine transport via diffusion (extracellular)
   Pyridoxamine [extracellular space] ⇌ Pyridoxamine [periplasm]

53. Pyruvate transport via diffusion (extracellular to periplasm)
   Pyruvate [extracellular space] ⇌ Pyruvate [periplasm]
   Genes: WP_053983926.1

54. Raffinose transport transport via diffusion extracellular to periplasm
   Raffinose [extracellular space] ⇌ Raffinose [periplasm]
   Genes: WP_053984666.1

55. Ribose transport via diffusion (extracellular to periplasm)
   D-Ribose [extracellular space] ⇌ D-Ribose [periplasm]

56. Sulfate transport via diffusion (extracellular to periplasm)
   Sulfate [extracellular space] ⇌ Sulfate [periplasm]
   Genes: WP_053983926.1

57. Sucrose transport transport via diffusion (extracellular to periplasm)
   Sucrose [extracellular space] ⇌ Sucrose [periplasm]

58. Trehalose transport via diffusion (extracellular to periplasm)
   Trehalose [extracellular space] ⇌ Trehalose [periplasm]

59. L-valine transport via diffusion (extracellular to periplasm)
   L-Valine [extracellular space] ⇌ L-Valine [periplasm]
   Genes: WP_053983926.1

60. L-xylulose transport via diffusion (extracellular to periplasm)
   L-Xylulose [extracellular space] ⇌ L-Xylulose [periplasm]

61. Zinc (Zn+2) transport via diffusion (extracellular to periplasm)
   Zinc [extracellular space] ⇌ Zinc [periplasm]
   Genes: WP_053983926.1